# Amino acid metabolism > biosynthesis > glutamate family > glutamate-derived amino acids > ornithine > N-acetylglutamate synthase

Organism: Dioscorea dumetorum
Source: MapMan bin assignment (PLAZA 5.0)

Genes assigned to this bin (4):
- DDU144G0004
- DDU146G0007
- DDU407G0454
- DDU801G0333

Identifier: 4.1.1.1.1.1
Parent bin: Amino acid metabolism > biosynthesis > glutamate family > glutamate-derived amino acids > ornithine
